Pathway: Arginine biosynthesis - Enterobacter sp. FY-07
KEGG pathway enf00220
Organism: Enterobacter sp. FY-07 (Prokaryotes > Bacteria > Enterobacteria > Enterobacter)
Derived from the reference map by orthology, which does not show that the pathway is active here.
Class: Metabolism > Amino acid metabolism

Ornithine biosynthesis, glutamate => ornithine (module M00028, complete in this genome):
1. L-Glutamate => N-Acetyl-L-glutamate. Acetyl-CoA + L-Glutamate <=> CoA + N-Acetyl-L-glutamate (R00259, EC 2.3.1.1). Catalysed by amino-acid N-acetyltransferase: AKI40_0946.
2. N-Acetyl-L-glutamate => N-Acetyl-L-glutamate 5-phosphate. ATP + N-Acetyl-L-glutamate <=> ADP + N-Acetyl-L-glutamate 5-phosphate (R02649, EC 2.7.2.8). Catalysed by acetylglutamate kinase: AKI40_4833, AKI40_3667.
3. N-Acetyl-L-glutamate 5-phosphate => N-Acetyl-L-glutamate 5-semialdehyde. N-Acetyl-L-glutamate 5-semialdehyde + Orthophosphate + NADP+ <=> N-Acetyl-L-glutamate 5-phosphate + NADPH + H+ (R03443, EC 1.2.1.38). Catalysed by N-acetyl-gamma-glutamyl-phosphate reductase: argC (AKI40_4834).
4. N-Acetyl-L-glutamate 5-semialdehyde => N-Acetylornithine. N-Acetylornithine + 2-Oxoglutarate <=> N-Acetyl-L-glutamate 5-semialdehyde + L-Glutamate (R02283, EC 2.6.1.11). Catalysed by acetylornithine/N-succinyldiaminopimelate aminotransferase: AKI40_0427.
5. N-Acetylornithine => L-Ornithine. N-Acetylornithine + H2O <=> Acetate + L-Ornithine (R00669, EC 3.5.1.16). Catalysed by acetylornithine deacetylase: AKI40_3667, argE (AKI40_4835).

Arginine biosynthesis, ornithine => arginine (module M00844, complete in this genome):
1. Carbamoyl phosphate + L-Ornithine => L-Citrulline. Carbamoyl phosphate + L-Ornithine <=> Orthophosphate + L-Citrulline (R01398, EC 2.1.3.3). Catalysed by ornithine carbamoyltransferase: argI (AKI40_4439), AKI40_4443.
2. L-Citrulline + L-Aspartate => N-(L-Arginino)succinate. ATP + L-Citrulline + L-Aspartate <=> AMP + Diphosphate + N-(L-Arginino)succinate (R01954, EC 6.3.4.5). Catalysed by argininosuccinate synthase: AKI40_0604.
3. N-(L-Arginino)succinate => L-Arginine + Fumarate. N-(L-Arginino)succinate <=> Fumarate + L-Arginine (R01086, EC 4.3.2.1). Catalysed by argininosuccinate lyase: AKI40_4832.

Ornithine-ammonia cycle (module M00978, partly present):
1. Ammonia => L-Glutamine. ATP + L-Glutamate + Ammonia <=> ADP + Orthophosphate + L-Glutamine (R00253, EC 6.3.1.2). Catalysed by glutamine synthetase: glnA (AKI40_4912).
2. L-Glutamine => Carbamoyl phosphate. 2 ATP + L-Glutamine + HCO3- + H2O <=> 2 ADP + Orthophosphate + L-Glutamate + Carbamoyl phosphate (R00575, EC 6.3.5.5). Catalysed by carbamoyl-phosphate synthase large subunit: carB (AKI40_4238); carbamoyl-phosphate synthase small subunit: carA (AKI40_4239).
3. Carbamoyl phosphate => L-Citrulline. Reaction R01398 (argI, AKI40_4443), as in step 1 of module M00844.
4. L-Citrulline => N-(L-Arginino)succinate. Reaction R01954 (AKI40_0604), as in step 2 of module M00844.
5. N-(L-Arginino)succinate => L-Arginine. Reaction R01086 (AKI40_4832), as in step 3 of module M00844.
6. L-Arginine => CO2 + Ammonia. Reaction R13308. No gene is listed for this step.

Further reactions:
* N-Acetyl-L-citrulline => L-Citrulline. N-Acetyl-L-citrulline + H2O <=> Acetate + L-Citrulline (R09107, EC 3.5.1.16). Catalysed by acetylornithine deacetylase: AKI40_3667, argE.
* LysW-L-glutamyl 5-phosphate => LysW-L-glutamate 5-semialdehyde. LysW-L-glutamyl 5-phosphate + NADPH + H+ <=> LysW-L-glutamate 5-semialdehyde + NADP+ + Orthophosphate (R10931, EC 1.2.1.106). Catalysed by [amino group carrier protein]-6-phospho-L-2-aminoadipate/5-phospho-L-glutamate reductase: argC1 (AKI40_3666).
* Ammonia <=> Carbamoyl phosphate. ATP + Ammonia + HCO3- <=> ADP + Carbamoyl phosphate + H2O (R00150, EC 2.7.2.2). Catalysed by carbamate kinase: AKI40_4442.
* L-Glutamate <=> Ammonia. L-Glutamate + NADP+ + H2O <=> 2-Oxoglutarate + Ammonia + NADPH + H+ (R00248, EC 1.4.1.4). Catalysed by glutamate dehydrogenase (NADP+): AKI40_2718.
* L-Arginine <=> L-Citrulline. L-Arginine + H2O <=> L-Citrulline + Ammonia (R00552, EC 3.5.3.6). Catalysed by arginine deiminase: AKI40_4441.
* L-Glutamine => Ammonia. L-Glutamine + H2O <=> L-Glutamate + Ammonia (R00256, EC 3.5.1.2, 6.3.5.5). Catalysed by glutaminase: yneH (AKI40_3015); carbamoyl-phosphate synthase large subunit: carB; carbamoyl-phosphate synthase small subunit: carA.
* Urea <=> Urea-1-carboxylate. ATP + Urea + HCO3- <=> ADP + Orthophosphate + Urea-1-carboxylate (R00774, EC 6.3.4.6). Catalysed by urea/guanidine carboxylase: AKI40_2313, AKI40_1885.
* Urea-1-carboxylate => CO2. Urea-1-carboxylate + H2O <=> 2 CO2 + 2 Ammonia (R00005, EC 3.5.1.54). Catalysed by allophanate hydrolase: AKI40_2314.
* 2-Oxoglutarate => L-Glutamate. L-Alanine + 2-Oxoglutarate <=> Pyruvate + L-Glutamate (R00258, EC 2.6.1.2). Catalysed by alanine-synthesizing transaminase: AKI40_1571.
* 2-Oxoglutarate => L-Glutamate. L-Aspartate + 2-Oxoglutarate <=> Oxaloacetate + L-Glutamate (R00355, EC 2.6.1.1). Catalysed by aspartate aminotransferase: AKI40_2414.

Compounds on the reference map, across all species:
CO2; Ammonia; L-Glutamate; 2-Oxoglutarate; L-Aspartate; L-Arginine; L-Glutamine; L-Ornithine; Urea; Fumarate; Carbamoyl phosphate; L-Citrulline; N-Acetylornithine; N-Acetyl-L-glutamate; Urea-1-carboxylate; N-Acetyl-L-glutamate 5-semialdehyde; N-(L-Arginino)succinate; N-Acetyl-L-glutamate 5-phosphate; N-Acetyl-L-citrulline; LysW-L-glutamate; LysW-L-glutamyl 5-phosphate; LysW-L-glutamate 5-semialdehyde; LysW-L-ornithine

Modules complete in this genome:
* Ornithine biosynthesis, glutamate => ornithine (M00028)
* Arginine biosynthesis, ornithine => arginine (M00844)

Related pathways:
* Citrate cycle (TCA cycle); Pyrimidine metabolism; Alanine, aspartate and glutamate metabolism; Arginine and proline metabolism; D-Amino acid metabolism; Nitrogen metabolism
